L-histidine biosynthesis in Pedobacter chitinilyticus

Class: Amino-acid biosynthesis. Proteins placed by automatic annotation (unreviewed entries).

Sub-pathway: L-histidine from 5-phospho-alpha-D-ribose 1-diphosphate
Step 1 of 9: ATP phosphoribosyltransferase (EC 2.4.2.17). Genes: hisG (DPV69_06440, A0A451GDK3)
  1-(5-phospho-beta-D-ribosyl)-ATP + diphosphate = 5-phospho-alpha-D-ribose 1-diphosphate + ATP [RHEA:18473]
Step 3 of 9: phosphoribosyl-AMP cyclohydrolase (EC 3.5.4.19); phosphoribosyl-ATP diphosphatase (EC 3.6.1.31). Genes: hisI (DPV69_06475, A0A3S3R9C8)
  1-(5-phospho-beta-D-ribosyl)-5'-AMP + H2O = 1-(5-phospho-beta-D-ribosyl)-5-[(5-phospho-beta-D-ribosylamino)methylideneamino]imidazole-4-carboxamide [RHEA:20049]
  1-(5-phospho-beta-D-ribosyl)-ATP + H2O = 1-(5-phospho-beta-D-ribosyl)-5'-AMP + diphosphate + H(+) [RHEA:22828]
Step 4 of 9: 1-(5-phosphoribosyl)-5-[(5-phosphoribosylamino)methylideneamino]imidazole-4-carboxamide isomerase (EC 5.3.1.16). Genes: hisA (DPV69_06465, A0A3S3PWA1)
  1-(5-phospho-beta-D-ribosyl)-5-[(5-phospho-beta-D-ribosylamino)methylideneamino]imidazole-4-carboxamide = 5-[(5-phospho-1-deoxy-D-ribulos-1-ylimino)methylamino]-1-(5-phospho-beta-D-ribosyl)imidazole-4-carboxamide [RHEA:15469]
Step 5 of 9: imidazole glycerol-phosphate synthase (EC 4.3.2.10). Genes: hisF (DPV69_06470, A0A451GDK8)
  5-[(5-phospho-1-deoxy-D-ribulos-1-ylimino)methylamino]-1-(5-phospho-beta-D-ribosyl)imidazole-4-carboxamide + L-glutamine = D-erythro-1-(imidazol-4-yl)glycerol 3-phosphate + 5-amino-1-(5-phospho-beta-D-ribosyl)imidazole-4-carboxamide + L-glutamate + H(+) [RHEA:24793]
Step 5 of 9: imidazole glycerol-phosphate synthase (EC 4.3.2.10); glutaminase (EC 3.5.1.2). Genes: hisH (DPV69_06460, A0A451GDK7)
  5-[(5-phospho-1-deoxy-D-ribulos-1-ylimino)methylamino]-1-(5-phospho-beta-D-ribosyl)imidazole-4-carboxamide + L-glutamine = D-erythro-1-(imidazol-4-yl)glycerol 3-phosphate + 5-amino-1-(5-phospho-beta-D-ribosyl)imidazole-4-carboxamide + L-glutamate + H(+) [RHEA:24793]
  L-glutamine + H2O = L-glutamate + NH4(+) [RHEA:15889]
Step 6 of 9: imidazoleglycerol-phosphate dehydratase (EC 4.2.1.19); histidinol-phosphatase (EC 3.1.3.15). Genes: hisB (DPV69_06455, A0A451GDK6)
  D-erythro-1-(imidazol-4-yl)glycerol 3-phosphate = 3-(imidazol-4-yl)-2-oxopropyl phosphate + H2O [RHEA:11040]
  L-histidinol phosphate + H2O = L-histidinol + phosphate [RHEA:14465]
Step 7 of 9: histidinol-phosphate transaminase (EC 2.6.1.9). Genes: hisC (DPV69_06450, A0A451GDK5)
  L-histidinol phosphate + 2-oxoglutarate = 3-(imidazol-4-yl)-2-oxopropyl phosphate + L-glutamate [RHEA:23744]
Step 9 of 9: histidinol dehydrogenase (EC 1.1.1.23). Genes: hisD (DPV69_06445, A0A451GDK4)
  L-histidinol + 2 NAD(+) + H2O = L-histidine + 2 NADH + 3 H(+) [RHEA:20641]
